A KEGG organism pathway
Organism: Pantoea allii (Prokaryotes > Bacteria > Enterobacteria > Pantoea)
Genes are placed on KEGG's reference pathway by orthology. The organism may not use every step.
Only part of this genome's gene assignments is listed here.

[Interactions and regulation (reference wiring, genes placed by orthology)]
ptsI activates ptsH by phosphorylation.
ptsH activates the complex of crr + ptsG, nagE, crr, ACRPH8_13520 [bglF], the complex of ascF + crr, manX and srlA by phosphorylation.
The complex of crr + ptsG is linked to D-Glucose 6-phosphate (relation type not given).
manX is linked to D-Mannose 6-phosphate (relation type not given).
nagE is linked to N-Acetyl-D-glucosamine 6-phosphate (relation type not given).
crr is linked to Maltose 6'-phosphate/D-Glucose 6-phosphate (relation type not given).
ACRPH8_13520 [bglF] is linked to Arbutin 6-phosphate/Salicin 6-phosphate (relation type not given).
The complex of ascF + crr is linked to Arbutin 6-phosphate/Salicin 6-phosphate/6-Phospho-beta-D-glucosyl-(1,4)-D-glucose (relation type not given).
crr is linked to N-Acetylmuramic acid 6-phosphate (relation type not given).
crr is linked to alpha,alpha'-Trehalose 6-phosphate (relation type not given).
srlA is linked to Sorbitol 6-phosphate (relation type not given).
D-Glucose is linked to the complex of crr + ptsG (relation type not given).
D-Mannose is linked to manX (relation type not given).
fruK is linked to beta-D-Fructose 1,6-bisphosphate (relation type not given).
N-Acetyl-D-glucosamine is linked to nagE (relation type not given).
Maltose/D-Glucose is linked to crr (relation type not given).
Arbutin/Salicin is linked to ACRPH8_13520 [bglF] (relation type not given).
Arbutin/Salicin/Cellobiose is linked to the complex of ascF + crr (relation type not given).
Nitrogen is linked to ptsN (relation type not given).
alpha,alpha-Trehalose is linked to crr (relation type not given).
N-Acetylmuramate is linked to crr (relation type not given).
D-Sorbitol is linked to srlA (relation type not given).

[Genes]
fruK (ACRPH8_07610): 1-phosphofructokinase [K00882; EC 2.7.1.56]
ascF (ACRPH8_21750): beta-glucoside (arbutin/salicin/cellobiose) PTS system EIICB component [K02753; EC 2.7.1.-]
ACRPH8_13520: beta-glucoside-specific PTS transporter subunit IIABC [K02757; EC 2.7.1.-]
crr (ACRPH8_06460): sugar PTS system EIIA component [K02777; EC 2.7.1.-]
ptsG (ACRPH8_13945): glucose PTS system EIICB or EIICBA component [K02779; EC 2.7.1.199]
srlA (ACRPH8_17740): glucitol/sorbitol PTS system EIIC component [K02783]
ptsH (ACRPH8_06470): phosphocarrier protein HPr [K02784]
manX (ACRPH8_09765): mannose PTS system EIIAB component [K02794; EC 2.7.1.191]
nagE (ACRPH8_16055): N-acetylglucosamine PTS system EIICBA or EIICB component [K02804; EC 2.7.1.193]
ptsN (ACRPH8_19810): nitrogen PTS system EIIA component [K02806; EC 2.7.1.-]
ptsI (ACRPH8_06465): phosphoenolpyruvate-protein phosphotransferase (PTS system enzyme I) [K08483; EC 2.7.3.9]

The pathway described above: Phosphotransferase system (PTS) - Pantoea allii
KEGG pathway palt02060
Class: Environmental Information Processing > Membrane transport
